Organism: Neophocaena asiaeorientalis asiaeorientalis. Proteins placed by automatic annotation (unreviewed entries).

Sub-pathway: L-homocysteine from S-adenosyl-L-homocysteine
Step 1 of 1: adenosylhomocysteinase (EC 3.13.2.1). Genes: AHCY (A0A341B7K3), AHCYL1 (A0A341B864), AHCYL2 (A0A341CUZ0)
  S-adenosyl-L-homocysteine + H2O = L-homocysteine + adenosine [RHEA:21708]

Pathway: L-homocysteine biosynthesis (amino-acid biosynthesis) in Neophocaena asiaeorientalis asiaeorientalis.
